Organism: Erigeron canadensis
Source: MapMan bin assignment (PLAZA 5.0)

Genes assigned to this bin (1):
- ECA246G1500

MapMan bin: RNA biosynthesis > organelle machinery > RNA polymerase activities > plastid-encoded RNA polymerase (PEP) complex > essential co-factor components > component PAP4/FSD3
Identifier: 15.6.1.2.2.4
Parent bin: RNA biosynthesis > organelle machinery > RNA polymerase activities > plastid-encoded RNA polymerase (PEP) complex > essential co-factor components
